Pathway: Phagosome - Macrobrachium nipponense (oriental river prawn)
KEGG pathway mnz04145
Organism: Macrobrachium nipponense (oriental river prawn) (Eukaryotes > Animals > other Arthropods > Crustaceans)
Projected from a reference pathway through KEGG orthologs, so not all of it need apply to this organism.
Class: Cellular Processes > Transport and catabolism

Interactions and regulation (reference wiring, genes placed by orthology)
* Key: -> activation, -| inhibition, => induced expression, =| repressed expression, --- binding, -+- dissociation, ..> indirect effect, -/- lost interaction, ... state change.
* the complex of 135201774 [EEA1] + Rab5 --- Pi3K59F
* the complex of Dhc64C group (Dhc64C, btv, Dlic, 135219137 [DYNC1I]) + Rab7 --- the complex of 135198817 [TUBA] group (135198817 [TUBA], 135198818 [TUBA], 135200421 [TUBA], 135203061 [TUBA], 135217060 [TUBA], 135217077 [TUBA], 135203672 [TUBA], 135205278 [TUBA], 135219840 [TUBA], 135206720 [TUBA], 135207815 [TUBA], 135208533 [TUBA], 135210919 [TUBA], 135225819 [TUBA]) + 135213645 [TUBB] group (135213645 [TUBB], 135213687 [TUBB], 135213701 [TUBB], 135200813 [TUBB], 135200844 [TUBB], 135215679 [TUBB], 135215926 [TUBB], 135215950 [TUBB], 135215980 [TUBB], 135216352 [TUBB], 135219227 [TUBB])
* 135198817 [TUBA] group --- 135213645 [TUBB] group

Genes
* 135225731: syntaxin-7-like isoform X1 [K08488]
* 135220488: actin-3-like [K05692]
* 135220489: actin-3-like [K05692]
* 135220490: actin-3-like [K05692]
* 135220621: actin, clone 403 [K05692]
* Syx18 (135222988): syntaxin-18-like isoform X1 [K08492]
* 135222831: vesicle-trafficking protein SEC22b-like [K08517]
* Rab5 (135198019): ras-related protein Rab-5B-like isoform X1 [K07888, K07889]
* 135201774: early endosome antigen 1-like isoform X1 [K12478]
* Pi3K59F (135216713): phosphatidylinositol 3-kinase catalytic subunit type 3-like [K00914; EC 2.7.1.137]
* 135216280: hepatocyte growth factor-regulated tyrosine kinase substrate-like isoform X1 [K12182]
* 135213024: LOW QUALITY PROTEIN: V-type proton ATPase catalytic subunit A-like [K02145; EC 7.1.2.2]
* Vha55 (135207797): V-type proton ATPase subunit B [K02147]
* Vha44 (135216010): V-type proton ATPase subunit C-like [K02148]
* 135215564: LOW QUALITY PROTEIN: V-type proton ATPase subunit D-like [K02149]
* 135226974: V-type proton ATPase subunit E-like [K02150]
* Vha26 (135226976): V-type proton ATPase subunit E-like [K02150]
* 135221856: V-type proton ATPase subunit F-like [K02151]
* Vha13 (135198618): V-type proton ATPase subunit G-like [K02152]
* 135204356: V-type proton ATPase subunit e-like [K02153]
* 135196928: V-type proton ATPase 116 kDa subunit a 1-like isoform X1 [K02154]
* 135212495: V-type proton ATPase 116 kDa subunit a 1-like isoform X1 [K02154]
* VhaAC39-1 (135213605): V-type proton ATPase subunit d 1-like [K02146]
* VhaSFD (135206160): V-type proton ATPase subunit H-like isoform X1 [K02144]
* 135215639: V-type proton ATPase 16 kDa proteolipid subunit c-like [K02155]
* 135217979: V-type proton ATPase 16 kDa proteolipid subunit c [K02155]
* 135210144: V-type proton ATPase 21 kDa proteolipid subunit c''-like [K03661]
* 135214838: V-type proton ATPase subunit S1-like [K03662]
* Rab7 (135202539): ras-related protein Rab-7a-like isoform X1 [K07897; EC 3.6.5.2]
* Dhc64C (135210731): dynein heavy chain, cytoplasmic-like isoform X1 [K10413]
* btv (135205840): LOW QUALITY PROTEIN: cytoplasmic dynein 2 heavy chain 1-like [K10414]
* 135219137: cytoplasmic dynein 1 intermediate chain-like isoform X1 [K10415]
* Dlic (135207860): cytoplasmic dynein 1 light intermediate chain 2-like isoform X1 [K10416]
* 135198817: tubulin alpha-8 chain-like [K07374]
* 135198818: tubulin alpha-1A chain-like [K07374]
* 135200421: tubulin alpha-1 chain-like [K07374]
* 135203061: tubulin alpha chain-like isoform X1 [K07374]
* 135217060: tubulin alpha-3 chain isoform X1 [K07374]
* 135217077: tubulin alpha-3 chain-like [K07374]
* 135203672: tubulin alpha chain-like isoform X1 [K07374]
* 135205278: tubulin alpha-8 chain-like [K07374]
* 135219840: tubulin alpha-3 chain-like [K07374]
* 135206720: tubulin alpha-1A chain [K07374]
* 135207815: tubulin alpha chain-like [K07374]
* 135208533: tubulin alpha-1D chain [K07374]
* 135210919: tubulin alpha-8 chain-like isoform X1 [K07374]
* 135225819: tubulin alpha-1D chain-like isoform X1 [K07374]
* 135213645: LOW QUALITY PROTEIN: tubulin beta-2 chain-like [K07375]
* 135213687: tubulin beta-1 chain-like [K07375]
* 135213701: tubulin beta-1 chain [K07375]
* 135200813: tubulin beta chain-like isoform X1 [K07375]
* 135200844: tubulin beta chain-like [K07375]
* 135215679: tubulin beta chain [K07375]
* 135215926: tubulin beta chain-like [K07375]
* 135215950: tubulin beta chain-like isoform X1 [K07375]
* 135215980: tubulin beta chain-like isoform X1 [K07375]
* 135216352: tubulin beta chain-like [K07375]
* 135219227: tubulin beta chain-like [K07375]
* 135224297: lysosome-associated membrane glycoprotein 1-like [K06528]
* 135224298: salivary glue protein Sgs-3-like isoform X1 [K06528]
* fab1 (135197012): 1-phosphatidylinositol 3-phosphate 5-kinase-like isoform X1 [K00921; EC 2.7.1.150]
* 135217514: cation-dependent mannose-6-phosphate receptor-like [K10089]
* 135208562: nitric oxide synthase, salivary gland-like [K13240; EC 1.14.13.39]
* 135208564: nitric oxide synthase, salivary gland-like [K13240; EC 1.14.13.39]
* 135208569: nitric oxide synthase, salivary gland-like [K13240; EC 1.14.13.39]
* Nos (135225877): LOW QUALITY PROTEIN: nitric oxide synthase-like protein [K13240; EC 1.14.13.39]
* 135198832: crustapain-like [K01365; EC 3.4.22.15]
* 135201189: crustapain-like [K01365; EC 3.4.22.15]
* 135201739: crustapain-like isoform X1 [K01365; EC 3.4.22.15]
* 135201741: crustapain-like [K01365; EC 3.4.22.15]
* 135220875: procathepsin L-like isoform X1 [K01365; EC 3.4.22.15]
* 135222837: procathepsin L-like [K01365; EC 3.4.22.15]
* 135222839: procathepsin L-like [K01365; EC 3.4.22.15]
* 135222848: crustapain-like [K01365; EC 3.4.22.15]
* 135226787: digestive cysteine proteinase 2-like [K01365; EC 3.4.22.15]
* 135227012: digestive cysteine proteinase 2-like [K01365; EC 3.4.22.15]
* 135227013: digestive cysteine proteinase 2-like [K01365; EC 3.4.22.15]
* 135227014: digestive cysteine proteinase 2-like [K01365; EC 3.4.22.15]
* 135227015: digestive cysteine proteinase 2-like [K01365; EC 3.4.22.15]
* 135227016: digestive cysteine proteinase 2-like [K01365; EC 3.4.22.15]
* 135227017: digestive cysteine proteinase 2-like [K01365; EC 3.4.22.15]
* 135227018: digestive cysteine proteinase 2-like [K01365; EC 3.4.22.15]
* 135206082: LOW QUALITY PROTEIN: protein transport protein Sec61 subunit alpha-like [K10956]
* 135206085: protein transport protein Sec61 subunit alpha-like 1 [K10956]
* 135211151: calreticulin-like [K08057]
* Cnx99A (135221914): calnexin-like isoform X1 [K08054]
* 135194940: integrin beta-PS-like isoform X1 [K05719]
* 135195754: integrin beta-PS-like [K05719]
* 135195824: integrin beta-PS-like [K05719]
* mys (135226993): integrin beta-PS-like isoform X1 [K05719]
* 135198766: cartilage oligomeric matrix protein-like isoform X1 [K04659]
* 135211831: macrophage mannose receptor 1-like [K06560]
* 135211907: macrophage mannose receptor 1-like [K06560]
* 135212027: macrophage mannose receptor 1-like [K06560]
* 135201069: C-type lectin domain family 4 member M-like isoform X1 [K06563]
* 135202793: integumentary mucin C.1-like [K06563]
* 135225546: uncharacterized protein LOC135225546 [K06563]
* 135225660: uncharacterized protein LOC135225660 [K06563]
* 135227158: C-type lectin domain family 17, member A-like [K06563]
* 135197981: C-type lectin domain family 17, member A-like isoform X1 [K10074]
* 135216984: ras-related protein ced-10-like isoform X1 [K04392]
* Mtl (135203725): ras-related C3 botulinum toxin substrate 1-like [K04392]
* 135205472: rho-related protein racB-like [K04392]
* 135225756: ras-related C3 botulinum toxin substrate 1 isoform X1 [K04392]
